RNA processing > organelle machinery > RNA modification > C-to-U RNA editing > PPR-type RNA editing factor activities > RNA editing factor (OTP85)
Aegilops tauschii, MapMan bin assignment (PLAZA 5.0)

Identifier: 16.11.3.3.4.50
Parent bin: RNA processing > organelle machinery > RNA modification > C-to-U RNA editing > PPR-type RNA editing factor activities

Genes assigned to this bin (1):
- AET5Gv21006300
